Organism: Erigeron canadensis
Source: MapMan bin assignment (PLAZA 5.0)

Genes assigned to this bin (1):
- ECA238G3566

MapMan bin: Carbohydrate metabolism > starch metabolism > degradation > dephosphorylation > phosphoglucan phosphatase (LSF2)
Identifier: 3.2.3.2.2
Parent bin: Carbohydrate metabolism > starch metabolism > degradation > dephosphorylation
